Photosynthesis > photophosphorylation > photosystem II > PS-II complex > oxygen-evolving center (OEC) extrinsic components > component OEC23/PsbP
Micromonas commoda, MapMan bin assignment (PLAZA 5.0)

Identifier: 1.1.1.2.2.2
Parent bin: Photosynthesis > photophosphorylation > photosystem II > PS-II complex > oxygen-evolving center (OEC) extrinsic components

Genes assigned to this bin (1):
- MCO12G360
